RNA degradation - Parus major (Great Tit)
KEGG pathway pmaj03018
Organism: Parus major (Great Tit) (Eukaryotes > Animals > Birds > Passeriformes)
Genes are placed on KEGG's reference pathway by orthology. The organism may not use every step.
Class: Genetic Information Processing > Folding, sorting and degradation

## Interactions and regulation (reference wiring, genes placed by orthology)
  PAN2 binds PAN3.
  PABPC1/PABPC1L/PABPC4 binds BTG1 group (BTG1, TOB2, TOB1, BTG4, BTG2, 107210151 [TOB]).
  PABPC1/PABPC1L/PABPC4 activates PAN3 by binding.
  PABPC1/PABPC1L/PABPC4 activates CNOT7/CNOT8.

## Genes
  DCPS (107214434): m7GpppX diphosphatase isoform X2 [K12584; EC 3.6.1.59]
  EXOSC1 (107206702): exosome complex component CSL4 isoform X2 [K07573]
  EXOSC2 (107212225): exosome complex component RRP4 [K03679]
  EXOSC3 (107206947): exosome complex component RRP40 [K03681]
  EXOSC8 (107209680): exosome complex component RRP43 isoform X1 [K12586]
  EXOSC6 (107209970): exosome complex component MTR3 [K12587]
  EXOSC7 (107199850): exosome complex component RRP42 [K12589]
  EXOSC5 (107215755): exosome complex component RRP46 [K12590]
  EXOSC9 (107203437): exosome complex component RRP45 [K03678]
  DIS3 (107204347): exosome complex exonuclease RRP44 [K12585; EC 3.1.13.-]
  EXOSC10 (107213757): exosome component 10 [K12591; EC 3.1.13.-]
  C1D (107202412): nuclear nucleic acid-binding protein C1D [K12592]
  MPHOSPH6 (107209903): M-phase phosphoprotein 6 [K12593]
  DIS3L (107209525): DIS3-like exonuclease 1 isoform X1 [K18681; EC 3.1.13.-]
  TENT4A (107200064): terminal nucleotidyltransferase 4A isoform X1 [K03514; EC 2.7.7.19]
  TENT4B (107210004): terminal nucleotidyltransferase 4B [K03514; EC 2.7.7.19]
  ZCCHC7 (107198363): zinc finger CCHC domain-containing protein 7 [K12597]
  MTREX (107216075): exosome RNA helicase MTR4 isoform X1 [K12598; EC 5.6.2.6]
  SKIC3 (107216064): tetratricopeptide repeat protein 37 isoform X1 [K12600]
  SKIC8 (107209224): WD repeat-containing protein 61 isoform X1 [K12602]
  CNOT6L (107203340): CCR4-NOT transcription complex subunit 6-like [K12603; EC 3.1.13.4]
  CNOT6 (107210718): CCR4-NOT transcription complex subunit 6 isoform X1 [K12603; EC 3.1.13.4]
  CNOT1 (107209824): CCR4-NOT transcription complex subunit 1 isoform X6 [K12604]
  CNOT2 (107204743): CCR4-NOT transcription complex subunit 2 [K12605]
  CNOT4 (107204495): CCR4-NOT transcription complex subunit 4 isoform X1 [K10643; EC 2.3.2.27]
  CNOT7 (107203247): CCR4-NOT transcription complex subunit 7 isoform X1 [K12581]
  CNOT8 (107210654): CCR4-NOT transcription complex subunit 8 isoform X1 [K12581]
  CNOT9 (107207810): CCR4-NOT transcription complex subunit 9 isoform X1 [K12606]
  CNOT10 (107200687): CCR4-NOT transcription complex subunit 10 isoform X1 [K12607]
  DHX36 (107208850): ATP-dependent DNA/RNA helicase DHX36 [K14442; EC 5.6.2.6]
  PNLDC1 (107201941): poly(A)-specific ribonuclease PNLDC1 isoform X1 [K01148; EC 3.1.13.4]
  PARN (107211023): poly(A)-specific ribonuclease PARN isoform X1 [K01148; EC 3.1.13.4]
  BTG1 (107204604): protein BTG1 [K14443]
  TOB2 (107205007): protein Tob2 [K14443]
  107210151: protein BTG1-like [K14443]
  TOB1 (107212629): protein Tob1 [K14443]
  BTG4 (107214358): protein BTG4 [K14443]
  BTG2 (107214782): protein BTG2 [K14443]
  PABPC1 (107200524): polyadenylate-binding protein 1 [K13126]
  PABPC1L (107213161): polyadenylate-binding protein 1-like isoform X5 [K13126]
  PABPC4 (107214070): polyadenylate-binding protein 4 isoform X2 [K13126]
  PAN2 (107199123): PAN2-PAN3 deadenylation complex catalytic subunit PAN2 [K12571; EC 3.1.13.4]
  PAN3 (107202348): PAN2-PAN3 deadenylation complex subunit PAN3 isoform X2 [K12572]
  107203250: LOW QUALITY PROTEIN: mRNA-decapping enzyme 1A-like [K12610; EC 3.-.-.-]
  DCP1A (107210444): mRNA-decapping enzyme 1A isoform X1 [K12610; EC 3.-.-.-]
  DCP1B (107204398): mRNA-decapping enzyme 1B isoform X1 [K12611; EC 3.-.-.-]
  DCP2 (107216210): m7GpppN-mRNA hydrolase [K12613; EC 3.6.1.62]
  DDX6 (107214338): probable ATP-dependent RNA helicase DDX6 isoform X1 [K12614; EC 5.6.2.7]
  EDC3 (107209154): enhancer of mRNA-decapping protein 3 [K12615]
  EDC4 (107209666): enhancer of mRNA-decapping protein 4 [K12616]
  PATL1 (107206168): protein PAT1 homolog 1 isoform X6 [K12617]
  XRN1 (107208804): 5'-3' exoribonuclease 1 isoform X1 [K12618; EC 3.1.13.-]
  XRN2 (107201361): 5'-3' exoribonuclease 2 [K12619; EC 3.1.13.-]
  LSM1 (107213861): U6 snRNA-associated Sm-like protein LSm1 isoform X1 [K12620]
  LSM3 (107210338): U6 snRNA-associated Sm-like protein LSm3 isoform X1 [K12622]
  LSM4 (107215506): U6 snRNA-associated Sm-like protein LSm4 [K12623]
  LSM5 (107198935): U6 snRNA-associated Sm-like protein LSm5 isoform X2 [K12624]
  LSM6 (107203092): U6 snRNA-associated Sm-like protein LSm6 [K12625]
  LSM7 (107215533): U6 snRNA-associated Sm-like protein LSm7 [K12626]
  LSM8 (107204648): LSM8 homolog, U6 small nuclear RNA associated [K12627]
  ENO2 (107207592): gamma-enolase [K01689; EC 4.2.1.11]
  ENO1 (107213740): alpha-enolase isoform X1 [K01689; EC 4.2.1.11]
  PNPT1 (107201373): polyribonucleotide nucleotidyltransferase 1, mitochondrial [K00962; EC 2.7.7.8]
  PFKM (107198736): ATP-dependent 6-phosphofructokinase, muscle type [K00850; EC 2.7.1.11]
  PFKP (107200057): ATP-dependent 6-phosphofructokinase, platelet type isoform X1 [K00850; EC 2.7.1.11]
  PFKL (107209064): ATP-dependent 6-phosphofructokinase, liver type [K00850; EC 2.7.1.11]
  HSPA9 (107198552): stress-70 protein, mitochondrial isoform X1 [K04043]
  HSPD1 (107207408): 60 kDa heat shock protein, mitochondrial [K04077; EC 5.6.1.7]
